Cell cycle organisation > DNA replication > preinitiation > origin recognition complex > component ORC2
Durio zibethinus, MapMan bin assignment (PLAZA 5.0)

Identifier: 13.2.1.1.2
Parent bin: Cell cycle organisation > DNA replication > preinitiation > origin recognition complex

Genes assigned to this bin (1):
- Duzib128G0657
